L-serine biosynthesis in Reinekea thalattae

Class: Amino-acid biosynthesis. Proteins placed by automatic annotation (unreviewed entries).

Sub-pathway: L-serine from 3-phospho-D-glycerate
Step 1 of 3: phosphoglycerate dehydrogenase (EC 1.1.1.95); 2-oxoglutarate reductase (EC 1.1.1.399). Genes: serA (FME95_08765, A0A5C8Z9I9)
  (2R)-3-phosphoglycerate + NAD(+) = 3-phosphooxypyruvate + NADH + H(+) [RHEA:12641]
  (R)-2-hydroxyglutarate + NAD(+) = 2-oxoglutarate + NADH + H(+) [RHEA:49612]
Step 2 of 3: phosphoserine transaminase (EC 2.6.1.52). Genes: serC (FME95_11560, A0A5C8Z1T5), FME95_05390 (A0A5C8Z9C9), serC (FME95_00770, A0A5C8ZAX4)
  O-phospho-L-serine + 2-oxoglutarate = 3-phosphooxypyruvate + L-glutamate [RHEA:14329]
  4-(phosphooxy)-L-threonine + 2-oxoglutarate = (R)-3-hydroxy-2-oxo-4-phosphooxybutanoate + L-glutamate [RHEA:16573]
Step 3 of 3: phosphoserine phosphatase (EC 3.1.3.3). Genes: serB (FME95_06470, A0A5C8Z7V3)
  O-phospho-L-serine + H2O = L-serine + phosphate [RHEA:21208]
  O-phospho-D-serine + H2O = D-serine + phosphate [RHEA:24873]
